# Lipopolysaccharide biosynthesis - Myroides odoratus
KEGG pathway moa00540
Organism: Myroides odoratus (Prokaryotes > Bacteria > Bacteroidota > Myroides)
Projected from a reference pathway through KEGG orthologs, so not all of it need apply to this organism.
Class: Metabolism > Glycan biosynthesis and metabolism

Lipopolysaccharide (LPS) is the major component of the outer membrane of Gram-negative bacteria consisting of three domains: a hydrophobic anchor called lipid A, a non-repeating core oligosaccharide (OS) and a repetitive glycan polymer called O-antigen or O-polysaccharide (O-PS). The enzymes for the biosynthesis of lipid A are well conserved among Gram-negative bacterial species. The core OS connecting lipid A with O-antigen is divided into inner and outer parts. Five core types, K-12 and R1-R4, are identified in Escherichia coli, with the common inner part composed of Kdo (ketodeoxyoctulosonic acid) and Hep (heptose) residues and the outer part made of various sugar residues. O-antigen is the most variable part used for serotyping of pathogenic Escherichia coli, where about 170 types are known. All three domains are involved in toxicity, pathogenicity, antimicrobial resistance and other activities.

## KDO2-lipid A biosynthesis, Raetz pathway, LpxL-LpxM type (module M00060, partly present)
Step 1: UDP-N-acetyl-alpha-D-glucosamine => UDP-3-O-(3-hydroxytetradecanoyl)-N-acetylglucosamine. (3R)-3-Hydroxytetradecanoyl-[acyl-carrier protein] + UDP-N-acetyl-alpha-D-glucosamine <=> Acyl-carrier protein + UDP-3-O-(3-hydroxytetradecanoyl)-N-acetylglucosamine (R04567, EC 2.3.1.129). Catalysed by UDP-N-acetylglucosamine acyltransferase: lpxA (I6I89_05175).
Step 2: UDP-3-O-(3-hydroxytetradecanoyl)-N-acetylglucosamine => UDP-3-O-(3-hydroxytetradecanoyl)-D-glucosamine. UDP-3-O-(3-hydroxytetradecanoyl)-N-acetylglucosamine + H2O <=> UDP-3-O-(3-hydroxytetradecanoyl)-D-glucosamine + Acetate (R04587, EC 3.5.1.108). Catalysed by UDP-3-O-[3-hydroxymyristoyl] N-acetylglucosamine deacetylase / 3-hydroxyacyl-[acyl-carrier-protein] dehydratase: I6I89_05170.
Step 3: UDP-3-O-(3-hydroxytetradecanoyl)-D-glucosamine => UDP-2,3-bis(3-hydroxytetradecanoyl)glucosamine. UDP-3-O-(3-hydroxytetradecanoyl)-D-glucosamine + (3R)-3-Hydroxytetradecanoyl-[acyl-carrier protein] <=> UDP-2,3-bis(3-hydroxytetradecanoyl)glucosamine + Acyl-carrier protein (R04550, EC 2.3.1.191). Catalysed by UDP-3-O-[3-hydroxymyristoyl] glucosamine N-acyltransferase: lpxD (I6I89_04580), lpxD (I6I89_05165), I6I89_05185.
Step 4: UDP-2,3-bis(3-hydroxytetradecanoyl)glucosamine => Lipid X. UDP-2,3-bis(3-hydroxytetradecanoyl)glucosamine + H2O <=> UMP + Lipid X (R04549, EC 3.6.1.54). Catalysed by UDP-2,3-diacylglucosamine hydrolase: I6I89_15775.
Step 5: UDP-2,3-bis(3-hydroxytetradecanoyl)glucosamine + Lipid X => Lipid A disaccharide. UDP-2,3-bis(3-hydroxytetradecanoyl)glucosamine + Lipid X <=> UDP + Lipid A disaccharide (R04606, EC 2.4.1.182). Catalysed by lipid-A-disaccharide synthase: lpxB (I6I89_14905).
Step 6: Lipid A disaccharide => 2,3,2'3'-Tetrakis(3-hydroxytetradecanoyl)-D-glucosaminyl-1,6-beta-D-glucosamine 1,4'-bisphosphate. ATP + Lipid A disaccharide <=> ADP + 2,3,2'3'-Tetrakis(3-hydroxytetradecanoyl)-D-glucosaminyl-1,6-beta-D-glucosamine 1,4'-bisphosphate (R04657, EC 2.7.1.130). Catalysed by tetraacyldisaccharide 4'-kinase: lpxK (I6I89_12130).
Step 7: 2,3,2'3'-Tetrakis(3-hydroxytetradecanoyl)-D-glucosaminyl-1,6-beta-D-glucosamine 1,4'-bisphosphate => 3-Deoxy-D-manno-octulosonyl-lipid IV(A). 2,3,2'3'-Tetrakis(3-hydroxytetradecanoyl)-D-glucosaminyl-1,6-beta-D-glucosamine 1,4'-bisphosphate + CMP-3-deoxy-D-manno-octulosonate <=> 3-Deoxy-D-manno-octulosonyl-lipid IV(A) + CMP (R04658, EC 2.4.99.12). Catalysed by 3-deoxy-D-manno-octulosonic-acid transferase: I6I89_13865.
Step 8: 3-Deoxy-D-manno-octulosonyl-lipid IV(A) => KDO2-lipid IVA. 3-Deoxy-D-manno-octulosonyl-lipid IV(A) + CMP-3-deoxy-D-manno-octulosonate <=> KDO2-lipid IVA + CMP (R05074, EC 2.4.99.13). Catalysed by 3-deoxy-D-manno-octulosonic-acid transferase: I6I89_13865.
Step 9: KDO2-lipid IVA => Lauroyl-KDO2-lipid IV(A). Dodecanoyl-[acyl-carrier protein] + KDO2-lipid IVA <=> Lauroyl-KDO2-lipid IV(A) + Acyl-carrier protein (R05146, EC 2.3.1.241). Catalysed by Kdo2-lipid IVA lauroyltransferase/acyltransferase: I6I89_04405.
Step 10: Lauroyl-KDO2-lipid IV(A) => KDO2-lipid A. Reaction R05075. No gene is listed for this step.

## Further reactions
- 1-Dephospho-KDO2-lipid A => 1-PEtN-KDO2-lipid A. Phosphatidylethanolamine + 1-Dephospho-KDO2-lipid A <=> Diacylglycerol + 1-PEtN-KDO2-lipid A (R12202, EC 2.7.8.43). Catalysed by lipid A ethanolaminephosphotransferase: eptA (I6I89_08730).
- KDO2-lipid A => KDO2-lipid A 1-(2-aminoethyl diphosphate). Phosphatidylethanolamine + KDO2-lipid A <=> Diacylglycerol + KDO2-lipid A 1-(2-aminoethyl diphosphate) (R11555, EC 2.7.8.43). Catalysed by lipid A ethanolaminephosphotransferase: eptA.
- KDO2-lipid A 1-(2-aminoethyl diphosphate) => KDO2-lipid A 1,4'-bis(2-aminoethyl diphosphate). Phosphatidylethanolamine + KDO2-lipid A 1-(2-aminoethyl diphosphate) <=> Diacylglycerol + KDO2-lipid A 1,4'-bis(2-aminoethyl diphosphate) (R11557, EC 2.7.8.43). Catalysed by lipid A ethanolaminephosphotransferase: eptA.
- D-Arabinose 5-phosphate => 3-Deoxy-D-manno-octulosonate 8-phosphate. 3-Deoxy-D-manno-octulosonate 8-phosphate + Orthophosphate <=> Phosphoenolpyruvate + D-Arabinose 5-phosphate + H2O (R03254, EC 2.5.1.55). Catalysed by 2-dehydro-3-deoxyphosphooctonate aldolase (KDO 8-P synthase): kdsA (I6I89_06280).
- 3-Deoxy-D-manno-octulosonate 8-phosphate => 3-Deoxy-D-manno-octulosonate. 3-Deoxy-D-manno-octulosonate 8-phosphate + H2O <=> 3-Deoxy-D-manno-octulosonate + Orthophosphate (R03350, EC 3.1.3.45). Catalysed by 3-deoxy-D-manno-octulosonate 8-phosphate phosphatase (KDO 8-P phosphatase): I6I89_09010.
- 3-Deoxy-D-manno-octulosonate => CMP-3-deoxy-D-manno-octulosonate. CTP + 3-Deoxy-D-manno-octulosonate <=> Diphosphate + CMP-3-deoxy-D-manno-octulosonate (R03351, EC 2.7.7.38). Catalysed by 3-deoxy-manno-octulosonate cytidylyltransferase (CMP-KDO synthetase): kdsB (I6I89_03695).
- Octadecanoyl-[acyl-carrier protein] + H. pylori KDO2-lipid IVA <=> Stearoyl-KDO2-lipid IVA + Acyl-carrier protein (R12193, EC 2.3.1.-). Catalysed by Kdo2-lipid IVA lauroyltransferase/acyltransferase: I6I89_04405.
- D-Arabinose 5-phosphate <=> D-Ribulose 5-phosphate (R01530, EC 5.3.1.13). Catalysed by arabinose-5-phosphate isomerase: I6I89_02155.
- 3-Deoxy-D-manno-octulosonyl-lipid IV(A) + CMP-3-deoxy-D-manno-octulosonate <=> Di[3-deoxy-D-manno-octulosonyl]-lipid IV(A) + CMP (R06285, EC 2.4.99.13). Catalysed by 3-deoxy-D-manno-octulosonic-acid transferase: I6I89_13865.
